# Pantothenate and CoA biosynthesis - Aquibium oceanicum
KEGG pathway meso00770
Organism: Aquibium oceanicum (Prokaryotes > Bacteria > Alphaproteobacteria > Aquibium)
Genes are placed on KEGG's reference pathway by orthology. The organism may not use every step.
Only part of this genome's gene assignments is listed here.
Class: Metabolism > Metabolism of cofactors and vitamins

[Reactions]
  L-Valine <=> 3-Methyl-2-oxobutanoic acid. L-Valine + 2-Oxoglutarate <=> 3-Methyl-2-oxobutanoic acid + L-Glutamate (R01214, EC 2.6.1.42). Catalysed by branched-chain amino acid aminotransferase: BSQ44_09025, BSQ44_18285, BSQ44_18535.
  3-Aminopropanal => beta-Alanine. 3-Aminopropanal + NAD+ + H2O <=> beta-Alanine + NADH + H+ (R00904, EC 1.2.1.3). Catalysed by aldehyde dehydrogenase (NAD+): BSQ44_02935, BSQ44_04965, BSQ44_07685, BSQ44_09725, BSQ44_09820, BSQ44_19525.
  Pantetheine 4'-phosphate <=> Dephospho-CoA. Dephospho-CoA + H2O <=> Pantetheine 4'-phosphate + AMP (R03036, EC 3.6.1.9). Catalysed by nucleoside triphosphate diphosphatase: BSQ44_15180.
  Pyruvate => (S)-2-Acetolactate. (S)-2-Acetolactate + CO2 <=> 2 Pyruvate (R00226, EC 2.2.1.6). Catalysed by acetolactate synthase I/II/III large subunit: BSQ44_06040, BSQ44_13555, BSQ44_15910, BSQ44_16680, BSQ44_18485, BSQ44_21880, BSQ44_24650; acetolactate synthase I/III small subunit: BSQ44_13565.
  (S)-2-Acetolactate => (R)-2,3-Dihydroxy-3-methylbutanoate. (R)-2,3-Dihydroxy-3-methylbutanoate + NADP+ <=> (S)-2-Acetolactate + NADPH + H+ (R04439, EC 1.1.1.86). Catalysed by ketol-acid reductoisomerase: BSQ44_15975.
  (R)-2,3-Dihydroxy-3-methylbutanoate => 3-Methyl-2-oxobutanoic acid. (R)-2,3-Dihydroxy-3-methylbutanoate <=> 3-Methyl-2-oxobutanoic acid + H2O (R04441, EC 4.2.1.9). Catalysed by dihydroxy-acid dehydratase: BSQ44_21700.
  5,6-Dihydrouracil => 3-Ureidopropionate. 5,6-Dihydrouracil + H2O <=> 3-Ureidopropionate (R02269, EC 3.5.2.2). Catalysed by dihydropyrimidinase: BSQ44_17810.

[Modules complete in this genome]
  Valine/isoleucine biosynthesis, pyruvate => valine / 2-oxobutanoate => isoleucine (M00019)
  Pyrimidine degradation, uracil => beta-alanine, thymine => 3-aminoisobutanoate (M00046)
